# autosomal dominant nonsyndromic deafness 87

Organism: Mus musculus
Source: Rat Genome Database disease ontology annotations
Evidence codes: ISO sequence orthology

An autosomal dominant nonsyndromic deafness characterized by prelingual profound sensorineural hearing loss with inner ear anomalies, including cochlear maldevelopment, absence of the osseous spiral lamina, and/or an enlarged vestibular aqueduct that has material basis in heterozygous mutation in the PI4KB gene on chromosome 1q21.

Genes annotated directly (1):
- Pi4kb (phosphatidylinositol 4-kinase beta): ISO from ClinVar; ISO from OMIM

Identifier: DOID:0070606
Synonyms: Deafness, autosomal dominant 87; DFNA87; PI4KB-RELATED CONDITION
Parent terms: is a autosomal dominant nonsyndromic deafness
